A KEGG organism pathway
Organism: Flavobacterium keumense (Prokaryotes > Bacteria > Bacteroidota > Flavobacterium)
The steps and any description are KEGG's general ones. This genome's genes are matched to them by orthology.
Only part of this genome's gene assignments is listed here.

## Reactions
* L-Alanine <=> D-Alanine (R00401, EC 5.1.1.1). Catalysed by Alr-MurF fusion protein: MG292_04290.
* D-Alanine => D-Alanyl-D-alanine. ATP + 2 D-Alanine <=> ADP + Orthophosphate + D-Alanyl-D-alanine (R01150, EC 6.3.2.4). Catalysed by D-alanine-D-alanine ligase: MG292_07580.
* D-Glutamate => UDP-N-acetylmuramoyl-L-alanyl-D-glutamate. ATP + UDP-N-acetylmuramoyl-L-alanine + D-Glutamate <=> ADP + Orthophosphate + UDP-N-acetylmuramoyl-L-alanyl-D-glutamate (R02783, EC 6.3.2.9). Catalysed by UDP-N-acetylmuramoylalanine--D-glutamate ligase: murD (MG292_00880).
* N-Acetyl-D-glutamate <=> N-Acetyl-L-glutamate (R13097, EC 5.1.1.25). Catalysed by L-Ala-D/L-Glu epimerase / N-acetyl-D-glutamate racemase: MG292_06460.
* L-Glutamate <=> D-Glutamate (R00260, EC 5.1.1.3). Catalysed by glutamate racemase: murI (MG292_01295).
* LL-2,6-Diaminoheptanedioate <=> meso-2,6-Diaminoheptanedioate (R02735, EC 5.1.1.7). Catalysed by diaminopimelate epimerase: dapF (MG292_00065).
* meso-2,6-Diaminoheptanedioate => L-Lysine. meso-2,6-Diaminoheptanedioate <=> L-Lysine + CO2 (R00451, EC 4.1.1.20). Catalysed by diaminopimelate decarboxylase: lysA (MG292_06435).

This pathway is D-Amino acid metabolism - Flavobacterium keumense.
KEGG pathway fke00470
Class: Metabolism > Metabolism of other amino acids
